L-lysine biosynthesis via DAP pathway in Colletotrichum musicola

Class: Amino-acid biosynthesis. Proteins placed by automatic annotation (unreviewed entries).

Sub-pathway: (S)-tetrahydrodipicolinate from L-aspartate
Step 2 of 4: aspartate-semialdehyde dehydrogenase (EC 1.2.1.11). Genes: CMUS01_06565 (A0A8H6NH41)
  L-aspartate 4-semialdehyde + phosphate + NADP(+) = 4-phospho-L-aspartate + NADPH + H(+) [RHEA:24284]
